Protein lipoylation via endogenous pathway in Pseudohaemophilus paraphrohaemolyticus

Class: Protein modification. Proteins placed by automatic annotation (unreviewed entries).

Sub-pathway: protein N(6)-(lipoyl)lysine from octanoyl-[acyl-carrier-protein]
Step 1 of 2: lipoyl(octanoyl) transferase (EC 2.3.1.181). Genes: lipB (DPV92_08155, A0A369ZRA4)
  octanoyl-[ACP] + L-lysyl-[protein] = N(6)-octanoyl-L-lysyl-[protein] + holo-[ACP] + H(+) [RHEA:17665]
Step 2 of 2: lipoyl synthase (EC 2.8.1.8). Genes: lipA (DPV92_08150, A0A369ZNY6)
  [[Fe-S] cluster scaffold protein carrying a second [4Fe-4S](2+) cluster] + N(6)-octanoyl-L-lysyl-[protein] + 2 oxidized [2Fe-2S]-[ferredoxin] + 2 S-adenosyl-L-methionine + 4 H(+) = [[Fe-S] cluster scaffold protein] + N(6)-[(R)-dihydrolipoyl]-L-lysyl-[protein] + 4 Fe(3+) + 2 hydrogen sulfide + 2 5'-deoxyadenosine + 2 L-methionine + 2 reduced [2Fe-2S]-[ferredoxin] [RHEA:16585]
